MapMan bin: RNA processing > messenger ribonucleoparticle (mRNP) export > TREX/THO mRNP trafficking complex > regulatory mRNA export factor (SDE5)
Species: Durio zibethinus
Database: MapMan bin assignment (PLAZA 5.0)
Identifier: 16.10.1.5
Parent bin: RNA processing > messenger ribonucleoparticle (mRNP) export > TREX/THO mRNP trafficking complex

Genes assigned to this bin (4):
Duzib150G1450 Duzib235G1315 Duzib213G0975 Duzib168G1083
